A KEGG organism pathway
Organism: Cloacibacillus porcorum (Prokaryotes > Bacteria > Synergistota > Cloacibacillus)
Genes are placed on KEGG's reference pathway by orthology. The organism may not use every step.

[Reactions]
  D-Ribose 5-phosphate + D-Glyceraldehyde 3-phosphate + L-Glutamine => Pyridoxal phosphate. D-Ribose 5-phosphate + D-Glyceraldehyde 3-phosphate + L-Glutamine <=> Pyridoxal phosphate + L-Glutamate + 3 H2O + Orthophosphate (R10089, EC 4.3.3.6). Catalysed by pyridoxal 5'-phosphate synthase pdxS subunit: BED41_13210; pyridoxal 5'-phosphate synthase pdxT subunit: BED41_13205.
  O-Phospho-4-hydroxy-L-threonine => 4-Hydroxy-L-threonine. O-Phospho-4-hydroxy-L-threonine + H2O <=> 4-Hydroxy-L-threonine + Orthophosphate (R05086, EC 4.2.3.1). Catalysed by threonine synthase: BED41_07025, BED41_09160.

This pathway is Vitamin B6 metabolism - Cloacibacillus porcorum.
KEGG pathway cpor00750
Class: Metabolism > Metabolism of cofactors and vitamins

[Modules complete in this genome]
  Pyridoxal phosphate biosynthesis, R5P + glyceraldehyde-3P + glutamine => pyridoxal-P (M00916)
